Path2Models BMID000000141475: Phenylalanine, tyrosine and tryptophan biosynthesis
Organism: Rhizobium leguminosarum bv. viciae (strain 3841)
35 reactions and 31 genes.
The model assigns no subsystems; reactions are grouped by the KEGG pathway of their KEGG reaction, so a group may be only a fragment of its pathway. Arrows are two-way because the pipeline did not curate directions.

- H2O + D-glyceraldehyde 3-phosphate + L-tryptophan zwitterion <-> L-serine + (1S,2R)-1-C-(indol-3-yl)glycerol 3-phosphate(2-) in the intracellular. L-serine hydro-lyase [adding 1-C-(indol-3-yl)glycerol 3-phosphate; L-tryptophan and glyceraldehyde-3-phosphate-forming] (EC 4.2.1.20), encoded by trpB or trpA.
- indole + D-glyceraldehyde 3-phosphate <-> (1S,2R)-1-C-(indol-3-yl)glycerol 3-phosphate(2-) in the intracellular. (1S,2R)-1-C-(indol-3-yl)glycerol 3-phosphate D-glyceraldehyde-3-phosphate-lyase (EC 4.1.2.8, 4.2.1.20), encoded by trpA.
- H(+) + 1-(2-carboxylatophenylamino)-1-deoxy-D-ribulose 5-phosphate(3-) <-> CO(2) + H2O + (1S,2R)-1-C-(indol-3-yl)glycerol 3-phosphate(2-) in the intracellular. 1-(2-Carboxyphenylamino)-1-deoxy-D-ribulose-5-phosphate carboxy-lyase(cyclizing) (EC 4.1.1.48), encoded by trpC.
- H(+) + prephenate <-> CO(2) + H2O + keto-phenylpyruvate in the intracellular. prephenate hydro-lyase (decarboxylating; phenylpyruvate-forming) (EC 1.3.1.12, 4.2.1.51, 4.2.1.91), encoded by RL_RS00750.
- H(+) + L-arogenate(1-) <-> CO(2) + H2O + L-phenylalanine in the intracellular. L-arogenate hydro-lyase (decarboxylating; L-phenylalanine-forming) (EC 4.2.1.51, 4.2.1.91), encoded by RL_RS00750.
- prephenate + NAD(+) <-> NADH(2-) + CO(2) + 3-(4-hydroxyphenyl)pyruvate in the intracellular. Prephenate:NAD+ oxidoreductase(decarboxylating) (EC 1.3.1.12, 1.3.1.43, 1.3.1.52), encoded by RL_RS22365.
- 2-oxoglutarate + L-tyrosine zwitterion <-> 3-(4-hydroxyphenyl)pyruvate + L-glutamate in the intracellular. L-tyrosine:2-oxoglutarate aminotransferase (EC 2.6.1.1, 2.6.1.5, 2.6.1.57, 2.6.1.9), encoded by RL_RS17735 or RL_RS23045 or RL_RS29560 or RL_RS34960 or RL_RS07695 or hisC or hisC or RL_RS27700.
- CO(2) + 3-(4-hydroxyphenyl)pyruvate + NADPH <-> NADP(+) + prephenate in the intracellular. Prephenate:NADP+ oxidoreductase(decarboxylating) (EC 1.3.1.13, 1.3.1.43), encoded by RL_RS22365.
- H(+) + NADPH + 3-Dehydroshikimate <-> NADP(+) + shikimate in the intracellular. Shikimate:NADP+ 3-oxidoreductase (EC 1.1.1.25, 1.1.1.282), encoded by RL_RS00015 or RL_RS14705 or RL_RS14715 or RL_RS30165 or RL_RS19755.
- CO(2) + NADPH + L-tyrosine zwitterion <-> NADP(+) + L-arogenate(1-) in the intracellular. L-arogenate:NADP+ oxidoreductase (EC 1.3.1.43, 1.3.1.78, 1.3.1.79), encoded by RL_RS22365.
- oxaloacetate + L-arogenate(1-) <-> L-aspartate(1-) + prephenate in the intracellular. L-arogenate:2-oxoglutarate aminotransferase (EC 2.6.1.57, 2.6.1.78), encoded by RL_RS27700.
- chorismate(2-) <-> prephenate in the intracellular. Chorismate pyruvatemutase (EC 5.4.99.5), encoded by RL_RS23430.
- 2-oxoglutarate + L-arogenate(1-) <-> prephenate + L-glutamate in the intracellular. L-arogenate:2-oxoglutarate aminotransferase (EC 2.6.1.79), encoded by RL_RS27700.
- 2-oxoglutarate + L-phenylalanine <-> keto-phenylpyruvate + L-glutamate in the intracellular. L-Phenylalanine:2-oxoglutarate aminotransferase (EC 2.6.1.1, 2.6.1.24, 2.6.1.42, 2.6.1.5, 2.6.1.57, 2.6.1.58, 2.6.1.60, 2.6.1.7, 2.6.1.9), encoded by RL_RS27700 or RL_RS07695 or hisC or hisC or RL_RS17735 or RL_RS23045 or RL_RS29560 or RL_RS34960.
- H(+) + anthranilate + pyruvate + L-glutamate <-> chorismate(2-) + L-glutamine zwitterion in the intracellular. Chorismate pyruvate-lyase (amino-accepting) (EC 4.1.3.27), encoded by RL_RS18130.
- chorismate(2-) + phosphate <-> 5-O-(1-carboxylatovinyl)-3-phosphonatoshikimate in the intracellular. 5-O-(1-Carboxyvinyl)-3-phosphoshikimate phosphate-lyase (chorismate-forming) (EC 4.2.3.5), encoded by aroC.
- 3-phosphoshikimate + phosphoenolpyruvate <-> 5-O-(1-carboxylatovinyl)-3-phosphonatoshikimate + phosphate in the intracellular. Phosphoenolpyruvate:3-phosphoshikimate 5-O-(1-carboxyvinyl)-transferase (EC 2.5.1.19), encoded by aroA or RL_RS04925.
- H(+) + anthranilate + H2O + pyruvate <-> NH4(+) + chorismate(2-) in the intracellular. chorismate pyruvate-lyase (amino-accepting; anthranilate-forming) (EC 4.1.3.27), encoded by RL_RS18130.
- H2O + NAD(+) + L-phenylalanine <-> H(+) + NADH(2-) + NH4(+) + keto-phenylpyruvate in the intracellular. L-phenylalanine:NAD+ oxidoreductase (deaminating) (EC 1.4.1.20, 1.4.1.9), encoded by RL_RS07695 or RL_RS17735 or hisC or RL_RS23045 or hisC or RL_RS27700 or RL_RS29560 or RL_RS34960.
- NADH(2-) + CO(2) + L-tyrosine zwitterion <-> L-arogenate(1-) + NAD(+) in the intracellular. L-arogenate:NAD+ oxidoreductase (EC 1.3.1.43, 1.3.1.79), encoded by RL_RS22365.
- H(+) + NADH(2-) + 3-Dehydroshikimate <-> shikimate + NAD(+) in the intracellular. shikimate:NAD+ 3-oxidoreductase (EC 1.1.1.-, 1.1.1.25, 1.1.1.282), encoded by RL_RS00015 or RL_RS14705 or RL_RS14715 or RL_RS19755 or RL_RS30165.
- H(+) + 3-phosphoshikimate + ADP <-> ATP + shikimate in the intracellular. ATP:shikimate 3-phosphotransferase (EC 2.7.1.71), encoded by RL_RS22450.
- 3-Dehydroshikimate + pyrroloquinoline quinol(3-) <-> pyrroloquinoline quinone + shikimate in the intracellular. Shikimate:pyrroloquinoline-quinone 3-oxidoreductase (EC 1.1.5.8, 1.1.99.25), encoded by RL_RS19755 or RL_RS00015 or RL_RS14705 or RL_RS14715 or RL_RS30165.
- (-)-quinate + pyrroloquinoline quinone <-> (-)-3-dehydroquinate + pyrroloquinoline quinol(3-) in the intracellular. Quinate:pyrroloquinoline-quinone 3-oxidoreductase (EC 1.1.5.8, 1.1.99.25), encoded by RL_RS19755.
- H2O + 3-Dehydroshikimate <-> (-)-3-dehydroquinate in the intracellular. 3-Dehydroquinate hydro-lyase (EC 4.2.1.10), encoded by aroQ or RL_RS30140.
- (-)-3-dehydroquinate + phosphate <-> 7-phospho-2-dehydro-3-deoxy-D-arabino-heptonate in the intracellular. 2-Dehydro-3-deoxy-D-arabino-heptonate 7-phosphate phosphate-lyase (cyclyzing) (EC 4.2.3.4, 4.6.1.3), encoded by aroB.
- H2O + D-erythrose 4-phosphate(2-) + phosphoenolpyruvate <-> 7-phospho-2-dehydro-3-deoxy-D-arabino-heptonate + phosphate in the intracellular. Phosphoenolpyruvate:D-erythrose-4-phosphate C-(1-carboxyvinyl)transferase (phosphate hydrolysing, 2-carboxy-2-oxoethyl-forming) (EC 2.5.1.54, 4.1.2.15), encoded by RL_RS13870 or RL_RS13905.
- H2O + dioxygen + L-phenylalanine <-> NH4(+) + keto-phenylpyruvate + hydrogen peroxide in the intracellular. L-Phenylalanine:oxygen oxidoreductase (deaminating) (EC 1.4.3.2), encoded by RL_RS07695 or RL_RS17735 or hisC or RL_RS23045 or hisC or RL_RS27700 or RL_RS29560 or RL_RS34960.
- H(+) + H2O + dioxygen + L-tyrosine zwitterion <-> H(+) + NH4(+) + 3-(4-hydroxyphenyl)pyruvate + hydrogen peroxide in the intracellular. L-Tyrosine:oxygen oxidoreductase (deaminating) (EC 1.4.3.2), encoded by RL_RS07695 or RL_RS17735 or hisC or RL_RS23045 or hisC or RL_RS27700 or RL_RS29560 or RL_RS34960.
- pyruvate + L-tyrosine zwitterion <-> 3-(4-hydroxyphenyl)pyruvate + L-alanine zwitterion in the intracellular. L-tyrosine:pyruvate aminotransferase (EC 2.6.1.58), encoded by RL_RS07695 or RL_RS17735 or hisC or RL_RS23045 or hisC or RL_RS27700 or RL_RS29560 or RL_RS34960.
- pyruvate + L-phenylalanine <-> keto-phenylpyruvate + L-alanine zwitterion in the intracellular. L-phenylalanine:pyruvate aminotransferase (EC 2.6.1.58), encoded by RL_RS07695 or RL_RS17735 or hisC or RL_RS23045 or hisC or RL_RS27700 or RL_RS29560 or RL_RS34960.
- 5,6,7,8-tetrahydrobiopterin + dioxygen + L-phenylalanine <-> H2O + D-erythro-7,8-dihydrobiopterin + L-tyrosine zwitterion in the intracellular. L-Phenylalanine,tetrahydrobiopterin:oxygen oxidoreductase (4-hydroxylating) (EC 1.14.16.1), encoded by RL_RS09685.
- H2O + L-tryptophan zwitterion <-> indole + L-serine in the intracellular. L-serine hydro-lyase (adding indole; L-tryptophan-forming) (EC 4.2.1.122, 4.2.1.20), encoded by trpB or trpA.
- anthranilate + 5-phosphoribosyl diphosphate <-> diphosphate(3-) + N-(5-phosphonato-beta-D-ribosyl)anthranilate in the intracellular. N-(5-Phospho-D-ribosyl)anthranilate:pyrophosphate phosphoribosyl-transferase (EC 2.4.2.18), encoded by trpD.
- N-(5-phosphonato-beta-D-ribosyl)anthranilate <-> 1-(2-carboxylatophenylamino)-1-deoxy-D-ribulose 5-phosphate(3-) in the intracellular. N-(5-Phospho-beta-D-ribosyl)anthranilate ketol-isomerase (EC 5.3.1.24), encoded by RL_RS00100.

Genes: trpB, trpA, RL_RS17735, RL_RS23045, RL_RS29560, RL_RS34960, RL_RS07695, hisC, RL_RS27700, RL_RS09685, RL_RS13870, RL_RS13905, aroC, trpC, RL_RS00100, trpD, RL_RS18130, RL_RS23430, RL_RS00750, RL_RS22365, aroA, RL_RS04925, RL_RS22450, RL_RS00015, RL_RS14705, RL_RS14715, RL_RS30165, RL_RS19755, aroQ, RL_RS30140, aroB